# Starch and sucrose metabolism - Corynebacterium macginleyi
KEGG pathway cmf00500
Organism: Corynebacterium macginleyi (Prokaryotes > Bacteria > Actinomycetota > Corynebacterium)
The steps and any description are KEGG's general ones. This genome's genes are matched to them by orthology.
Class: Metabolism > Carbohydrate metabolism

Reactions
  D-Glucose 1-phosphate => UDP-glucose. UTP + D-Glucose 1-phosphate <=> Diphosphate + UDP-glucose (R00289, EC 2.7.7.9). Catalysed by UTP--glucose-1-phosphate uridylyltransferase: GWO64_008340.
  D-Glucose => D-Glucose 6-phosphate. ATP + D-Glucose <=> ADP + D-Glucose 6-phosphate (R00299, EC 2.7.1.2). Catalysed by glucokinase: GWO64_004165, GWO64_011100.
  D-Glucose 6-phosphate <=> D-Fructose 6-phosphate (R00771, EC 5.3.1.9). Catalysed by glucose-6-phosphate isomerase: pgi (GWO64_008470).
  UDP-glucose + D-Glucose 6-phosphate => alpha,alpha'-Trehalose 6-phosphate. UDP-glucose + alpha-D-Glucose 6-phosphate <=> UDP + alpha,alpha'-Trehalose 6-phosphate (R02737, EC 2.4.1.15). Catalysed by trehalose 6-phosphate synthase: GWO64_010340.
  alpha,alpha'-Trehalose 6-phosphate => alpha,alpha-Trehalose. alpha,alpha'-Trehalose 6-phosphate + H2O <=> alpha,alpha-Trehalose + Orthophosphate (R02778, EC 3.1.3.12). Catalysed by trehalose 6-phosphate phosphatase: otsB (GWO64_010350).
  Starch <=> Dextrin + Maltose (R02112, EC 3.2.1.1). Catalysed by maltose alpha-D-glucosyltransferase / alpha-amylase: treS (GWO64_009700).
  Maltose <=> alpha,alpha-Trehalose (R01557, EC 5.4.99.16). Catalysed by maltose alpha-D-glucosyltransferase / alpha-amylase: treS.
  Maltodextrin => Maltose. Maltodextrin + H2O <=> Maltose (R11262, EC 3.2.1.1). Catalysed by maltose alpha-D-glucosyltransferase / alpha-amylase: treS.
  Sucrose => D-Glucose + D-Fructose. Sucrose + H2O <=> D-Fructose + D-Glucose (R00801, EC 3.2.1.26). Catalysed by beta-fructofuranosidase: GWO64_002200, GWO64_007590.
  D-Fructose => D-Fructose 6-phosphate. ATP + D-Fructose <=> ADP + D-Fructose 6-phosphate (R00760, EC 2.7.1.4). Catalysed by fructokinase: GWO64_002195.
  Sucrose => Sucrose 6-phosphate. Sucrose + Protein N(pi)-phospho-L-histidine <=> Sucrose 6-phosphate + Protein histidine (R00811, EC 2.7.1.211). Catalysed by sucrose PTS system EIIBCA or EIIBC component: GWO64_002205.
  Sucrose 6-phosphate => D-Fructose + D-Glucose 6-phosphate. Sucrose 6-phosphate + H2O <=> D-Fructose + D-Glucose 6-phosphate (R03921, EC 3.2.1.26). Catalysed by beta-fructofuranosidase: GWO64_002200, GWO64_007590.
